Organism: Streptomyces typhae. Proteins placed by automatic annotation (unreviewed entries).

Sub-pathway: protein N(6)-(lipoyl)lysine from octanoyl-[acyl-carrier-protein]
Step 1 of 2: lipoyl(octanoyl) transferase (EC 2.3.1.181). Genes: lipB (GPA10_31410, A0A6L6X5J8)
  octanoyl-[ACP] + L-lysyl-[protein] = N(6)-octanoyl-L-lysyl-[protein] + holo-[ACP] + H(+) [RHEA:17665]
Step 2 of 2: lipoyl synthase (EC 2.8.1.8). Genes: lipA (GPA10_31415, A0A6L6X5K3)
  [[Fe-S] cluster scaffold protein carrying a second [4Fe-4S](2+) cluster] + N(6)-octanoyl-L-lysyl-[protein] + 2 oxidized [2Fe-2S]-[ferredoxin] + 2 S-adenosyl-L-methionine + 4 H(+) = [[Fe-S] cluster scaffold protein] + N(6)-[(R)-dihydrolipoyl]-L-lysyl-[protein] + 4 Fe(3+) + 2 hydrogen sulfide + 2 5'-deoxyadenosine + 2 L-methionine + 2 reduced [2Fe-2S]-[ferredoxin] [RHEA:16585]

Pathway: protein lipoylation via endogenous pathway (protein modification) in Streptomyces typhae.
